Polar auxin transport

Organism: Oryza punctata
Source: Plant Reactome R-OPU-8858053; GO: auxin polar transport (GO:0009926)

Inferred computationally, by protein orthology, from the curated rice pathway; names of forms and residue numbers follow that pathway's proteins.

Part of: Auxin transport; Root gravitropism

Steps (the source gives no order; links and order are inferred where one step's product is used by another):

1. Auxin efflux transport (plasma membrane)
Equation: IAA(-) [cytosol] -> IAA(-) [periplasmic space]
Catalyst: (PIN) Auxin efflux transporter [plasma membrane], auxin efflux transmembrane transporter activity
Where:
  IAA(-) = indole-3-acetate
  (PIN) Auxin efflux transporter = any of OPUNC11G02080, OPUNC06G21280, OPUNC08G19480, OPUNC09G14040, OPUNC01G28610
Leads to: step 2

2. Auxin influx transport (plasma membrane)
Equation: IAA(-) [periplasmic space] -> IAA(-) [cytosol]
Catalyst: OPUNC02G23790 [plasma membrane], iron-nicotianamine transmembrane transporter activity
Leads to: step 1

Participating genes (6): OPUNC01G28610, OPUNC02G23790, OPUNC06G21280, OPUNC08G19480, OPUNC09G14040, OPUNC11G02080